GDP-alpha-D-mannose biosynthesis in Aspergillus coremiiformis

Class: Nucleotide-sugar biosynthesis. Proteins placed by automatic annotation (unreviewed entries).

Sub-pathway: alpha-D-mannose 1-phosphate from D-fructose 6-phosphate
Step 1 of 2: mannose-6-phosphate isomerase (EC 5.3.1.8). Genes: BDV28DRAFT_157722 (A0A5N6Z4L3), BDV28DRAFT_120778 (A0A5N6Z787)
  D-mannose 6-phosphate = D-fructose 6-phosphate [RHEA:12356]

Sub-pathway: GDP-alpha-D-mannose from alpha-D-mannose 1-phosphate (GTP route)
Step 1 of 1: mannose-1-phosphate guanylyltransferase (EC 2.7.7.13). Genes: BDV28DRAFT_20722 (A0A5N6ZDV3)
  alpha-D-mannose 1-phosphate + GTP + H(+) = GDP-alpha-D-mannose + diphosphate [RHEA:15229]
